Organism: Hordeum vulgare
Source: MapMan bin assignment (PLAZA 5.0)

Component PIG-K (2):
Horvu_MOREX_6H01G259400, Horvu_MOREX_1H01G081200

Component PIG-S (1):
Horvu_MOREX_Un01G011900

Component PIG-T (2):
Horvu_MOREX_4H01G154000, Horvu_MOREX_6H01G546800

Component PIG-U (2):
Horvu_MOREX_2H01G219300, Horvu_MOREX_5H01G722700

Component GAA1 (1):
Horvu_MOREX_3H01G373800

MapMan bin: Protein modification > lipidation > glycophosphatidylinositol (GPI) anchor addition > GPI transamidase complex
Identifier: 18.3.4.2
Parent bin: Protein modification > lipidation > glycophosphatidylinositol (GPI) anchor addition
Child terms with annotated genes: Protein modification > lipidation > glycophosphatidylinositol (GPI) anchor addition > GPI transamidase complex > component PIG-K (2); Protein modification > lipidation > glycophosphatidylinositol (GPI) anchor addition > GPI transamidase complex > component PIG-S (1); Protein modification > lipidation > glycophosphatidylinositol (GPI) anchor addition > GPI transamidase complex > component PIG-T (2); Protein modification > lipidation > glycophosphatidylinositol (GPI) anchor addition > GPI transamidase complex > component PIG-U (2); Protein modification > lipidation > glycophosphatidylinositol (GPI) anchor addition > GPI transamidase complex > component GAA1 (1)
